L-proline biosynthesis in Culicoidibacter larvae

Class: Amino-acid biosynthesis. Proteins placed by automatic annotation (unreviewed entries).

Sub-pathway: L-proline from L-glutamate 5-semialdehyde
Step 1 of 1: pyrroline-5-carboxylate reductase (EC 1.5.1.2). Genes: proC (FEZ08_07980, A0A5R8QAM7)
  L-proline + NADP(+) = (S)-1-pyrroline-5-carboxylate + NADPH + 2 H(+) [RHEA:14109]
  L-proline + NAD(+) = (S)-1-pyrroline-5-carboxylate + NADH + 2 H(+) [RHEA:14105]
